L-proline biosynthesis in Flavobacterium cyanobacteriorum

Class: Amino-acid biosynthesis. Proteins placed by automatic annotation (unreviewed entries).

Other members. Genes: rocD (CHU92_02495, A0A255ZSG6)
